Teichoic acid biosynthesis - Alcaligenes aquatilis
KEGG pathway aaqu00552
Organism: Alcaligenes aquatilis (Prokaryotes > Bacteria > Betaproteobacteria > Alcaligenes)
The steps and any description are KEGG's general ones. This genome's genes are matched to them by orthology.
Only part of this genome's gene assignments is listed here.
Class: Metabolism > Glycan biosynthesis and metabolism

Teichoic acids (TAs) are a class of cell surface glycopolymers found in the cell wall of Gram-positive bacteria. They are anionic polymers consisting of glycerol phosphate (GroP) or ribitol phosphate (RboP) repeat units linked by phosphodiester bonds. There are two types of teichoic acids: wall teichoic acid (WTA), which is attached to peptidoglycan by a disaccharide linkage unit, and lipoteichoic acid (LTA), which is attached to the plasma membrane by the Glc-DAG anchor. The repat units of both WTA and LTA may further be modified by glycosyl residues and/or D-alanine esters, generating structural variations.

## Reactions
  di-trans,poly-cis-Undecaprenyl diphosphate => di-trans,poly-cis-Undecaprenyl phosphate. di-trans,poly-cis-Undecaprenyl diphosphate + H2O <=> di-trans,poly-cis-Undecaprenyl phosphate + Orthophosphate (R05627, EC 3.6.1.27). Catalysed by undecaprenyl-diphosphatase: D3M96_06135.
